# Glycerophospholipid metabolism - Halomonas binhaiensis
KEGG pathway hbh00564
Organism: Halomonas binhaiensis (Prokaryotes > Bacteria > other Gammaproteobacteria > Halomonas)
The steps and any description are KEGG's general ones. This genome's genes are matched to them by orthology.
Class: Metabolism > Lipid metabolism

Phosphatidylethanolamine (PE) biosynthesis, PA => PS => PE (module M00093, complete in this genome):
Step 1: Phosphatidate => CDP-diacylglycerol. CTP + Phosphatidate <=> Diphosphate + CDP-diacylglycerol (R01799, EC 2.7.7.41). Catalysed by phosphatidate cytidylyltransferase: E4T21_20775.
Step 2: CDP-diacylglycerol => Phosphatidylserine. CDP-diacylglycerol + L-Serine <=> CMP + Phosphatidylserine (R01800, EC 2.7.8.8). Catalysed by CDP-diacylglycerol---serine O-phosphatidyltransferase: pssA (E4T21_02620).
Step 3: Phosphatidylserine => Phosphatidylethanolamine. Phosphatidylserine <=> Phosphatidylethanolamine + CO2 (R02055, EC 4.1.1.65). Catalysed by phosphatidylserine decarboxylase: psd (E4T21_04825).

Further reactions:
* 1,2-Diacyl-sn-glycerol => Phosphatidate. ATP + 1,2-Diacyl-sn-glycerol <=> ADP + Phosphatidate (R02240, EC 2.7.1.107). Catalysed by diacylglycerol kinase (ATP): E4T21_01675.
* sn-Glycero-3-phosphocholine => sn-Glycerol 3-phosphate + Choline. sn-Glycero-3-phosphocholine + H2O <=> Choline + sn-Glycerol 3-phosphate (R01030, EC 3.1.4.46). Catalysed by glycerophosphoryl diester phosphodiesterase: E4T21_04800.
* sn-Glycerol 3-phosphate <=> Glycerone phosphate. sn-Glycerol 3-phosphate + NAD+ <=> Glycerone phosphate + NADH + H+ (R00842, EC 1.1.1.94). Catalysed by glycerol-3-phosphate dehydrogenase (NAD(P)+): E4T21_04920.
* 1-Acyl-sn-glycerol 3-phosphate => Phosphatidate. Phosphatidate + CoA <=> 1-Acyl-sn-glycerol 3-phosphate + Acyl-CoA (R02241, EC 2.3.1.51). Catalysed by 1-acyl-sn-glycerol-3-phosphate acyltransferase: E4T21_02060.
* sn-Glycerol 3-phosphate <=> Glycerone phosphate. sn-Glycerol 3-phosphate + NADP+ <=> Glycerone phosphate + NADPH + H+ (R00844, EC 1.1.1.94). Catalysed by glycerol-3-phosphate dehydrogenase (NAD(P)+): E4T21_04920.
* sn-Glycerol 3-phosphate => 1-Acyl-sn-glycerol 3-phosphate. sn-Glycerol 3-phosphate + Acyl-CoA <=> 1-Acyl-sn-glycerol 3-phosphate + CoA (R00851, EC 2.3.1.15). Catalysed by glycerol-3-phosphate O-acyltransferase: plsB (E4T21_16075).
* sn-Glycerol 3-phosphate => CDP-glycerol. CTP + sn-Glycerol 3-phosphate <=> Diphosphate + CDP-glycerol (R00856, EC 2.7.7.39). Catalysed by glycerol-3-phosphate cytidylyltransferase: tagD (E4T21_03775).
* Ethanolamine <=> Acetaldehyde. Ethanolamine <=> Acetaldehyde + Ammonia (R00749, EC 4.3.1.7). Catalysed by ethanolamine ammonia-lyase large subunit: E4T21_18125; ethanolamine ammonia-lyase small subunit: eutC (E4T21_18130).
* sn-Glycero-3-phosphoethanolamine => Ethanolamine + sn-Glycerol 3-phosphate. sn-Glycero-3-phosphoethanolamine + H2O <=> Ethanolamine + sn-Glycerol 3-phosphate (R01470, EC 3.1.4.46). Catalysed by glycerophosphoryl diester phosphodiesterase: E4T21_04800.
* CDP-diacylglycerol => Phosphatidylglycerophosphate. CDP-diacylglycerol + sn-Glycerol 3-phosphate <=> CMP + Phosphatidylglycerophosphate (R01801, EC 2.7.8.5). Catalysed by CDP-diacylglycerol---glycerol-3-phosphate 3-phosphatidyltransferase: pgsA (E4T21_11250).
* Phosphatidylglycerophosphate => Phosphatidylglycerol. Phosphatidylglycerophosphate + H2O <=> Phosphatidylglycerol + Orthophosphate (R02029, EC 3.1.3.27). Catalysed by phosphatidylglycerophosphatase A: E4T21_04270, E4T21_14675.
* Phosphatidylglycerol => Cardiolipin. 2 Phosphatidylglycerol <=> Cardiolipin + Glycerol (R07390, EC 2.7.8.-). Catalysed by cardiolipin synthase A/B: cls (E4T21_10130).
* Phosphatidylglycerol => Cardiolipin. Phosphatidylglycerol + Phosphatidylethanolamine <=> Cardiolipin + Ethanolamine (R11062, EC 2.7.8.-). Catalysed by cardiolipin synthase C: E4T21_13805.

Modules complete in this genome:
* Phosphatidylethanolamine (PE) biosynthesis, PA => PS => PE (M00093)
